UDP-alpha-D-xylose biosynthesis in Culex quinquefasciatus

Class: Nucleotide-sugar biosynthesis. Proteins placed by automatic annotation (unreviewed entries).

Sub-pathway: UDP-alpha-D-xylose from UDP-alpha-D-glucuronate
Step 1 of 1: UDP-glucuronate decarboxylase (EC 4.1.1.35). Genes: 6054470 (B0XL52)
  UDP-alpha-D-glucuronate + H(+) = UDP-alpha-D-xylose + CO2 [RHEA:23916]
